# N-Acetylneuraminate, N-Acetylmannosamine, and N-Acetylglucosamine Degradation (SMP0471073)

Organism: Parabacteroides johnsonii DSM 18315
Category: Metabolite Pathway / Metabolic
Propagated by homology from SMP0002044

## Reactions among these elements
1. Glucosamine 6-phosphate => D-glucosamine 6-phosphate

## Proteins
Pyruvate dehydrogenase

## Genes in the diagram
PRABACTJOHN_00337, dapA, PRABACTJOHN_03948, PRABACTJOHN_01933, nagA, nagB

## Compounds and other labels in the diagram
Acetic acid; Adenosine diphosphate; Adenosine triphosphate; Ammonium; D-glucosamine 6-phosphate; Glucosamine 6-phosphate; Hydrogen Ion; N-Acetyl-D-Glucosamine 6-Phosphate; N-Acetyl-D-mannosamine 6-phosphate; N-Acetylmannosamine; N-Acetylneuraminic acid; Pyruvic acid; Water; β-D-fructofuranose 6-phosphate

## Description
The degradation of N-acetylneuraminate begins with its incorporation into the cytosol through a hydrogen symporter. Once inside the cytosol it is degraded by a N-acetylneuraminate lyase resulting in a release of a pyruvic acid and N-acetymannosamine. The latter compound is phosphorylated by an ATP driven N-Acetylmannosamine kinase resulting in the release of an ADP, a hydrogen ion and a N-Acetyl-D-mannosamine 6-phosphate. This phosphorylated compound is then metabolized by a putative N-acetylmannosamine-6-phosphate 2-epimerase resulting in the release of a N-Acetyl-D-glucosamine 6-phosphate. This compound is then deacetylated through a N-acetylglucosamine-6-phosphate deacetylase resulting in the release of an Acetic acid and a glucosamine 6-phosphate This compound can then be deaminated through a glucosamine-6-phosphate deaminase resulting in the release of an ammonium and a beta-D-fructofuranose 6-phosphate which can then be incorporated into the glycolysis pathway.